Organism: Digitaria exilis
Source: MapMan bin assignment (PLAZA 5.0)

Genes assigned to this bin (5):
Dexi1A01G0031360, Dexi1B01G0030310, Dexi1B01G0019200, Dexi7A01G0011980, Dexi1A01G0020520

MapMan bin: Cell cycle organisation > cytokinesis > preprophase microtubule organization > microtubule orientation regulator (CLASP)
Identifier: 13.4.1.4
Parent bin: Cell cycle organisation > cytokinesis > preprophase microtubule organization
